MapMan bin: Nutrient uptake > metal homeostasis > copper > regulation > bHLH-Ib-class iron/copper homeostasis regulator
Species: Amborella trichopoda
Database: MapMan bin assignment (PLAZA 5.0)
Identifier: 25.4.3.1.3
Parent bin: Nutrient uptake > metal homeostasis > copper > regulation

Genes assigned to this bin (2):
- ATR0665G004
- ATR0745G088
